Organism: Solanum tuberosum
Source: MapMan bin assignment (Mercator4 v7, UniTato)

Genes assigned to this bin (1):
- Soltu.DM.01G028250

MapMan bin: Cell division > cell cycle organisation > cell cycle control > DREAM regulatory complex > component *(LIN37)
Identifier: 12.2.1.9.5
Parent bin: Cell division > cell cycle organisation > cell cycle control > DREAM regulatory complex
